Pathway: Polyketide sugar unit biosynthesis - Hymenobacter cellulosivorans
KEGG pathway hcf00523
Organism: Hymenobacter cellulosivorans (Prokaryotes > Bacteria > Bacteroidota > Hymenobacter)
Projected from a reference pathway through KEGG orthologs, so not all of it need apply to this organism.
Class: Metabolism > Metabolism of terpenoids and polyketides

dTDP-L-Rha biosynthesis, Glc-1P => dTDP-L-Rha (module M00793, complete in this genome):
Step 1: D-Glucose 1-phosphate => dTDP-glucose. dTTP + D-Glucose 1-phosphate <=> Diphosphate + dTDP-glucose (R02328, EC 2.7.7.24). Catalysed by glucose-1-phosphate thymidylyltransferase: MUN80_01700, rfbA (MUN80_05730), MUN80_06565.
Step 2: dTDP-glucose => dTDP-4-oxo-6-deoxy-D-glucose. dTDP-glucose <=> dTDP-4-oxo-6-deoxy-D-glucose + H2O (R06513, EC 4.2.1.46). Catalysed by dTDP-glucose 4,6-dehydratase: rfbB (MUN80_05720), MUN80_10480.
Step 3: dTDP-4-oxo-6-deoxy-D-glucose <=> dTDP-4-dehydro-beta-L-rhamnose (R06514, EC 5.1.3.13). Catalysed by dTDP-4-dehydrorhamnose 3,5-epimerase: rfbC (MUN80_02230), rfbC (MUN80_13610).
Step 4: dTDP-4-dehydro-beta-L-rhamnose => dTDP-L-rhamnose. dTDP-L-rhamnose + NADP+ <=> dTDP-4-dehydro-beta-L-rhamnose + NADPH + H+ (R02777, EC 1.1.1.133). Catalysed by dTDP-4-dehydrorhamnose reductase: MUN80_00695, MUN80_00700, rfbD (MUN80_09555), MUN80_00135.

Compounds on the reference map, across all species:
D-Glucose 1-phosphate; dTDP-4-dehydro-beta-L-rhamnose; dTDP-glucose; dTDP-6-deoxy-beta-L-talose; dTDP-L-rhamnose; dTDP-4-amino-4,6-dideoxy-D-glucose; dTDP-D-glucuronate; dTDP-3,4-dioxo-2,6-dideoxy-D-glucose; dTDP-D-fucose; dTDP-4-dimethylamino-4,6-dideoxy-5-C-methyl-D-allose; dTDP-4-oxo-5-C-methyl-L-rhamnose; dTDP-4-amino-4,6-dideoxy-5-C-methyl-D-allose; dTDP-4-oxo-6-deoxy-D-glucose; dTDP-3-oxo-6-deoxy-D-glucose; dTDP-3-oxo-4,6-dideoxy-D-glucose; dTDP-3-amino-3,4,6-trideoxy-D-glucose; dTDP-D-desosamine; dTDP-6-deoxy-D-allose; dTDP-3-methyl-4-oxo-2,6-dideoxy-L-allose; dTDP-L-mycarose; Maltol; dTDP-L-megosamine; dTDP-L-olivose; dTDP-L-oleandrose; dTDP-4-oxo-2,6-dideoxy-D-glucose; dTDP-3-amino-3,6-dideoxy-D-glucose; dTDP-4-oxo-6-deoxy-D-allose; dTDP-4-oxo-2,6-dideoxy-L-mannose; dTDP-4-oxo-2,6-dideoxy-D-allose; dTDP-D-mycaminose; dTDP-3-amino-2,3,6-trideoxy-4-keto-D-glucose; dTDP-5-dimethyl-L-lyxose; dTDP-3-oxo-2,6-dideoxy-D-glucose; dTDP-2,6-dideoxy-D-kanosamine; dTDP-D-angolosamine; dTDP-4-oxo-2,3,6-trideoxy-D-glucose; dTDP-4-amino-2,3,4,6-tetradeoxy-D-glucose; dTDP-D-forosamine; dTDP-3-methyl-4-oxo-2,6-dideoxy-D-glucose; dTDP-3-amino-3,6-dideoxy-alpha-D-galactopyranose; dTDP-3-dimethylamino-3,6-dideoxy-alpha-D-galactopyranose; dTDP-3-dehydro-6-deoxy-alpha-D-galactopyranose; dTDP-3-acetamido-3,6-dideoxy-alpha-D-galactopyranose; dTDP-alpha-D-fucofuranose; dTDP-3-O-methyl-4-oxo-2,6-dideoxy-L-mannose; dTDP-3-N,N-dimethylamino-2,3,6-trideoxy-4-keto-D-glucose; dTDP-3-N,N-dimethylamino-4-oxo-2,3,6-trideoxy-L-allose; dTDP-4-hydroxyamino-4,6-dideoxy-alpha-D-glucose; dTDP-4-deoxy-4-thio-alpha-D-digitoxose; dTDP-3-O-methyl-beta-L-rhamnose; dTDP-4-oxo-alpha-D-xylose; dTDP-4-oxo-2-deoxy-alpha-D-pentos-2-ene; dTDP-4-oxo-2-deoxy-beta-L-xylose; dTDP-4-amino-2,4-dideoxy-beta-L-xylose; dTDP-4-methylamino-2,4-dideoxy-beta-L-xylose; dTDP-4-ethylamino-3-O-methyl-2,4-dideoxy-L-threo-pentopyranose; dTDP-3-methyl-4-oxo-alpha-D-ribopyranose; dTDP-madurosamine

Modules complete in this genome:
  dTDP-L-Rha biosynthesis, Glc-1P => dTDP-L-Rha (M00793)

Related pathways:
  Novobiocin biosynthesis; Amino sugar and nucleotide sugar metabolism; Streptomycin biosynthesis
